Organism: Oryza sativa ssp. japonica
Source: MapMan bin assignment (PLAZA 5.0)

UDP-N-acetylmuramic acid pentapeptide formation (2):
- LOC4344370 (uncharacterized LOC4344370)
- LOC4349304 (UDP-N-acetylmuramoyl-L-alanyl-D-glutamate--2,6-diaminopimelate ligase MurE homolog, chloroplastic-like)

GlcNAc:UDP-N-acetylmuramic acid pentapeptide-PP-undecaprenol formation (1):
- LOC4323966 (uncharacterized LOC4323966)

MapMan bin: Cell cycle organisation > organelle division > plastid division > peptidoglycan system
Identifier: 13.6.1.8
Parent bin: Cell cycle organisation > organelle division > plastid division
Child terms with annotated genes: Cell cycle organisation > organelle division > plastid division > peptidoglycan system > UDP-N-acetylmuramic acid pentapeptide formation (2); Cell cycle organisation > organelle division > plastid division > peptidoglycan system > GlcNAc:UDP-N-acetylmuramic acid pentapeptide-PP-undecaprenol formation (1)
